MapMan bin: Chromatin organisation > post-translational histone modification > histone phosphorylation
Species: Asparagus officinalis
Database: MapMan bin assignment (PLAZA 5.0)
Identifier: 12.3.5
Parent bin: Chromatin organisation > post-translational histone modification
Child terms with annotated genes: Chromatin organisation > post-translational histone modification > histone phosphorylation > protein kinase (AURORA) (2); Chromatin organisation > post-translational histone modification > histone phosphorylation > protein kinase (MLK) (5); Chromatin organisation > post-translational histone modification > histone phosphorylation > protein kinase (Haspin) (1)

Chromatin organisation > post-translational histone modification > histone phosphorylation > protein kinase (AURORA) (2):
evm.TU.AsparagusV1_05.2669.V1.1, evm.TU.AsparagusV1_07.3116.V1.1

Chromatin organisation > post-translational histone modification > histone phosphorylation > protein kinase (MLK) (5):
- evm.TU.AsparagusV1_07.3288.V1.1
- evm.TU.AsparagusV1_08.2920.V1.1
- evm.TU.AsparagusV1_05.2643.V1.1
- evm.TU.AsparagusV1_07.3619.V1.1
- evm.TU.AsparagusV1_01.277.V1.1

Chromatin organisation > post-translational histone modification > histone phosphorylation > protein kinase (Haspin) (1):
evm.TU.AsparagusV1_05.226.V1.1
